MapMan bin: Cellular respiration > pyruvate oxidation
Species: Eucalyptus grandis
Database: MapMan bin assignment (PLAZA 5.0)
Identifier: 2.2
Parent bin: Cellular respiration
Child terms with annotated genes: Cellular respiration > pyruvate oxidation > mitochondrial pyruvate dehydrogenase complex (7)

Cellular respiration > pyruvate oxidation > mitochondrial pyruvate dehydrogenase complex (7):
LOC104415295, Eucgr.H03385, LOC104433572, LOC104449999, LOC104449441, LOC104421747, LOC104415266
